Sec pathway in Chelatococcus CO-6

Genome GCF_001271345.1 (Alphaproteobacteria); 7 of 9 orthologous groups present.

- SecA, Preprotein translocase subunit SecA (COG0653): AL346_RS07500 (WP_019402154.1, 925 aa)
- SecB, Preprotein translocase subunit SecB (COG1952): AL346_RS07670 (WP_019402637.1, 161 aa)
- SecE, Preprotein translocase subunit SecE (COG0690): AL346_RS00640 (WP_019400034.1, 65 aa)
- SecG, Protein translocase subunit SecG (COG1314): AL346_RS17840 (WP_019403641.1, 139 aa)
- SecY, Preprotein translocase subunit SecY (COG0201): AL346_RS00460 (WP_019403803.1, 444 aa)
- Srp, Signal recognition particle GTPase Srp/Ffh (COG0541): AL346_RS11690 (WP_019401066.1, 520 aa)
- YidC, Membrane protein insertase Oxa1/YidC/SpoIIIJ (COG0706): AL346_RS08240 (WP_019404756.1, 609 aa)
Not found in this genome: FtsY (COG0552), Oxa1 (COG1422)
